Phenylacetate degradation in Alteribacillus persepolensis

Class: Aromatic compound metabolism. Proteins placed by automatic annotation (unreviewed entries).

Member: phenylacetate--CoA ligase (EC 6.2.1.30). Genes: SAMN05192534_11533 (A0A1G8GCZ2)
  2-phenylacetate + ATP + CoA = phenylacetyl-CoA + AMP + diphosphate [RHEA:20956]
